# RNA processing > organelle machinery > RNA modification > C-to-U RNA editing > PPR-type RNA editing factor activities > RNA editing factor (MEF35)

Organism: Lonicera japonica
Source: MapMan bin assignment (PLAZA 5.0)

Genes assigned to this bin (1):
- Lj8C46T8

Identifier: 16.11.3.3.4.25
Parent bin: RNA processing > organelle machinery > RNA modification > C-to-U RNA editing > PPR-type RNA editing factor activities
